Galactose metabolism in Jiangella alba

Class: Carbohydrate metabolism. Proteins placed by automatic annotation (unreviewed entries).

Member: UDP-glucose--hexose-1-phosphate uridylyltransferase (EC 2.7.7.12). Genes: SAMN04488561_5672 (A0A1H5PTE1)
  alpha-D-galactose 1-phosphate + UDP-alpha-D-glucose = alpha-D-glucose 1-phosphate + UDP-alpha-D-galactose [RHEA:13989]
Member: UDP-glucose 4-epimerase (EC 5.1.3.2). Genes: SAMN04488561_5671 (A0A1H5PTT3)
  UDP-alpha-D-glucose = UDP-alpha-D-galactose [RHEA:22168]
